A KEGG organism pathway
Organism: Qipengyuania soli (Prokaryotes > Bacteria > Alphaproteobacteria > Qipengyuania)
The steps and any description are KEGG's general ones. This genome's genes are matched to them by orthology.

Genes:
IRL76_08130: type III PLP-dependent enzyme [K01581; EC 4.1.1.17]
petA (IRL76_12300): ubiquinol-cytochrome c reductase iron-sulfur subunit [K00411; EC 7.1.1.8]

This pathway is Efferocytosis - Qipengyuania soli.
KEGG pathway qso04148
Class: Cellular Processes > Transport and catabolism
